Other glycan degradation - Amycolatopsis mongoliensis
KEGG pathway amog00511
Organism: Amycolatopsis mongoliensis (Prokaryotes > Bacteria > Actinomycetota > Amycolatopsis)
Genes are placed on KEGG's reference pathway by orthology. The organism may not use every step.
Class: Metabolism > Glycan biosynthesis and metabolism

## Genes
* QRX60_33825: sialidase family protein [K01186; EC 3.2.1.18]
* QRX60_34760: sialidase family protein [K01186; EC 3.2.1.18]
* QRX60_35380: exo-alpha-sialidase [K01186; EC 3.2.1.18]
* QRX60_31770: glycoside hydrolase family 2 TIM barrel-domain containing protein [K01190; EC 3.2.1.23]
* QRX60_37015: glycoside hydrolase family 2 TIM barrel-domain containing protein [K01190; EC 3.2.1.23]
* QRX60_43140: glycoside hydrolase family 2 TIM barrel-domain containing protein [K01190; EC 3.2.1.23]
* QRX60_18130: beta-N-acetylhexosaminidase [K12373; EC 3.2.1.52]
* QRX60_32540: beta-N-acetylhexosaminidase [K12373; EC 3.2.1.52]
* QRX60_47180: beta-N-acetylhexosaminidase [K12373; EC 3.2.1.52]
* QRX60_49330: beta-N-acetylhexosaminidase [K12373; EC 3.2.1.52]
* QRX60_50070: family 20 glycosylhydrolase [K12373; EC 3.2.1.52]
* QRX60_03150: alpha-L-fucosidase [K01206; EC 3.2.1.51]
* QRX60_39455: alpha-L-fucosidase [K01206; EC 3.2.1.51]
* QRX60_40375: alpha-L-fucosidase [K01206; EC 3.2.1.51]
* QRX60_42165: alpha-L-fucosidase [K01206; EC 3.2.1.51]
* QRX60_04610: glycoside hydrolase N-terminal domain-containing protein [K15923; EC 3.2.1.51]
* QRX60_16825: ricin-type beta-trefoil lectin domain protein [K01201; EC 3.2.1.45]
